Nitratireductor sp. L15S-10
===========================

Carbohydrate-active enzymes of this genome, by CAZy family (locus or protein name [GenBank protein]).
Taxonomy ID: 3034028
Lineage: cellular organisms; Bacteria; Pseudomonadati; Pseudomonadota; Alphaproteobacteria; Hyphomicrobiales; Phyllobacteriaceae; Nitratireductor; unclassified Nitratireductor
Glycoside Hydrolases (GH) in 20 proteins; GlycosylTransferases (GT) in 29 proteins; Carbohydrate Esterases (CE) in 4 proteins; Carbohydrate-Binding Modules (CBM) in 5 proteins

GH3 (1): P2W41_08690 (NagZ) [XKL39546.1]
GH5 (1): P2W41_05040 [XKL38872.1]
GH13 (1): P2W41_05020 [XKL38868.1]
GH15 (1): P2W41_19035 [XKL40009.1]
GH16 (1): P2W41_14000 [XKL37199.1]
GH23 (5): P2W41_07740 [XKL39371.1]; P2W41_12685 [XKL36953.1]; P2W41_02380 [XKL38377.1]; P2W41_07175 [XKL39270.1]; P2W41_15335 [XKL37448.1]
GH25 (2): P2W41_07675 [XKL39359.1]; P2W41_08385 [XKL39491.1]
GH102 (1): P2W41_01530 [XKL38211.1]
GH103 (4): P2W41_05700 [XKL38997.1]; P2W41_01650 [XKL38234.1]; P2W41_07670 [XKL39358.1]; P2W41_17745 [XKL37896.1]
GH186 (1): P2W41_06135 [XKL39076.1]
GHnc (2): P2W41_08065 [XKL39432.1]; P2W41_05970 [XKL39642.1]
GT2 (8): P2W41_14520 [XKL37295.1]; P2W41_16020 [XKL39763.1]; P2W41_11365 [XKL36712.1]; P2W41_14540 [XKL37299.1]; P2W41_16930 [XKL37745.1]; P2W41_06145 (MdoH) [XKL39078.1]; P2W41_14525 [XKL37296.1]; P2W41_14545 [XKL37300.1]
GT4 (4): P2W41_11810 [XKL36793.1]; P2W41_07090 [XKL39255.1]; P2W41_14075 [XKL37214.1]; P2W41_14055 [XKL37210.1]
GT8 (1): P2W41_07030 [XKL39245.1]
GT19 (1): P2W41_10510 (LpxB) [XKL36555.1]
GT25 (2): P2W41_07095 [XKL39256.1]; P2W41_07100 [XKL39257.1]
GT26 (1): P2W41_16010 (fragment) [XKL37573.1]
GT28 (1): P2W41_07800 (MurG) [XKL39382.1]
GT30 (1): P2W41_14790 (WaaA) [XKL37346.1]
GT32 (1): P2W41_07105 [XKL39258.1]
GT51 (5): P2W41_09545 [XKL36375.1]; P2W41_17660 [XKL37879.1]; P2W41_13095 [XKL37030.1]; P2W41_03195 (PbpC) [XKL38531.1]; P2W41_03710 (MtgA) [XKL38626.1]
GT81 (1): P2W41_05030 [XKL38870.1]
GT119 (1): P2W41_07795 (FtsW) [XKL39381.1]
GT121 (1): P2W41_13390 [XKL37087.1]
GTnc (1): P2W41_14060 [XKL37211.1]
CE4 (1): P2W41_05315 (PuuE) [XKL38925.1]
CE9 (2): P2W41_20065 [XKL40049.1]; P2W41_05210 (NagA) [XKL38904.1]
CE11 (1): P2W41_07835 (LpxC) (fragment) [XKL39389.1]
CBM50 (4): P2W41_12495 [XKL36918.1]; P2W41_13785 [XKL37158.1]; P2W41_05740 [XKL39004.1]; P2W41_01445 (LysM) [XKL38195.1]
CBM50+CBM50 (1): P2W41_08740 [XKL39555.1]